One subsystem of AGORA2 Brachyspira aalborgi PC3053II, a genome-scale metabolic model of Brachyspira aalborgi PC3053II, version 2.01: 9 reactions and 1 gene.

1. Cobinamide adenyltransferase, EC 2.5.1.17
   ATP + Cobinamide + H+ <-> Adenosyl cobinamide + triphosphate(5-)  (cytosol)
   MetaNetX MNXR81868

2. Adenosyl cobinamide kinase, EC 2.7.1.156
   Adenosyl cobinamide + ATP -> Adenosyl cobinamide phosphate + ADP + H+  (cytosol)
   MetaNetX MNXR81559

3. Adenosyl cobinamide phosphate guanyltransferase, EC 2.7.1.156
   Adenosyl cobinamide phosphate + GTP + H+ -> Adenosine-GDP-cobinamide + Diphosphate  (cytosol)
   MetaNetX MNXR356

4. Adenosylcobalamin 5-phosphate synthase, EC 3.1.3.73
   Adenosine-GDP-cobinamide + N1-(alpha-D-ribosyl)-5,6-dimethylbenzimidazole -> Adenosylcobalamin + GMP + H+  (cytosol)
   MetaNetX MNXR81563

5. Oxygen Independent coproporphyrinogen-III oxidase, EC 1.3.99.22
   2 S-Adenosyl-L-methionine + Coproporphyrinogen III -> 2 CO2 + 2 5-Deoxyadenosine + 2 L-methionine + Protoporphyrinogen IX  (cytosol)
   MetaNetX MNXR1273

6. alpha-ribazole 5-phosphate phosphatase, EC 3.1.3.-
   N1-(5-Phospho-alpha-D-ribosyl)-5,6-dimethylbenzimidazole + H2O -> phosphate + N1-(alpha-D-ribosyl)-5,6-dimethylbenzimidazole  (cytosol)
   Genes: Brachyspira_aalborgi_PC3053II__.RAST.CDS.1564
   MetaNetX MNXR4671

7. uroporphyrinogen methyltransferase, EC 2.1.1.107
   2 S-Adenosyl-L-methionine + Uroporphyrinogen III -> 2 S-Adenosyl-L-homocysteine + dihydrosirohydrochlorin + H+  (cytosol)
   MetaNetX MNXR5286

8. sirohydrochlorin dehydrogenase (NAD), EC 1.3.1.76, 2.1.1.107
   dihydrosirohydrochlorin + NAD+ -> H+ + NADH + sirohydrochlorin  (cytosol)
   MetaNetX MNXR69898

9. sirohydrochlorin ferrochelatase, EC 2.1.1.107, 1.3.1.76, 4.99.1.4
   Fe2+ + sirohydrochlorin -> 3 H+ + Siroheme  (cytosol)
   MetaNetX MNXR69900

Subsystem: Vitamin B12 metabolism